EMBL GEMs Micromonospora avicenniae DSM 45758: 4 hydroxyphenylacetate catabolism
Organism: Micromonospora avicenniae DSM 45758
6 reactions and 3 genes.
The model file names no subsystems; reactions are grouped by the subsystem or pathway that their identifiers have in BiGG, VMH, KEGG or MetaCyc, so a group may be only a fragment of its pathway.

1. 3 4 dihydroxyphenylacetate 2 3 dioxygenase (DHPDO), EC 1.13.11.15
   O2 + 3-4-Dihydroxyphenylacetate => H+ + 2-Hydroxy-5-carboxymethylmuconate-Semialdehyde  (cytosol)

2. 4 carboxy 2 hydroxymuconate 6 semialdehyde dehydrogenase (CMCMSAD), EC 1.2.1.60
   H2O + NAD+ + 2-Hydroxy-5-carboxymethylmuconate-Semialdehyde => 2 H+ + NADH + 5-Carboxymethyl-2-hydroxymuconate  (cytosol)

3. 5 carboxymethyl 2 hydroxymuconate delta isomerase (CMHMI), EC 5.3.3.10
   5-Carboxymethyl-2-hydroxymuconate => 5-Carboxy-2-oxohept-3-enedioate  (cytosol)

4. 5 carboxy 2 oxohept 3 enedioate decarboxylation (OPTCCL)
   H+ + 5-Carboxy-2-oxohept-3-enedioate => CO2 + 2-Hydroxyhepta-2-4-dienedioate  (cytosol)
   Genes: WP_076469514.1

5. 2hh24dd hydratase (2HH24DDH)
   H2O + 2-Hydroxyhepta-2-4-dienedioate => 4-Hydroxy-2-ketopimelate  (cytosol)
   Genes: WP_076470880.1

6. 4h2kpi Lyase (4H2KPILY), EC 4.1.2.52
   4-Hydroxy-2-ketopimelate => Pyruvate + Succinic semialdehyde  (cytosol)
   Genes: WP_076470878.1

Genes: WP_076470880.1, WP_076470878.1, WP_076469514.1